# Xylene degradation - Pseudomonas cucumis
KEGG pathway pcuc00622
Organism: Pseudomonas cucumis (Prokaryotes > Bacteria > other Gammaproteobacteria > Pseudomonas)
The steps and any description are KEGG's general ones. This genome's genes are matched to them by orthology.
Only part of this genome's gene assignments is listed here.
Class: Metabolism > Xenobiotics biodegradation and metabolism

[Benzoate degradation, benzoate => catechol / methylbenzoate => methylcatechol (module M00551, complete in this genome)]
Step 1: Benzoate => (1R,6S)-1,6-Dihydroxycyclohexa-2,4-diene-1-carboxylate. Benzoate + NADH + H+ + Oxygen <=> (1R,6S)-1,6-Dihydroxycyclohexa-2,4-diene-1-carboxylate + NAD+ (R05621, EC 1.14.12.10). Catalysed by benzoate/toluate 1,2-dioxygenase subunit alpha: benA (PSH97_17080); benzoate/toluate 1,2-dioxygenase subunit beta: benB (PSH97_17075); benzoate/toluate 1,2-dioxygenase reductase component: benC (PSH97_17070).
Step 2: (1R,6S)-1,6-Dihydroxycyclohexa-2,4-diene-1-carboxylate => Catechol. (1R,6S)-1,6-Dihydroxycyclohexa-2,4-diene-1-carboxylate + NAD+ <=> Catechol + NADH + CO2 + H+ (R00813, EC 1.3.1.25). Catalysed by dihydroxycyclohexadiene carboxylate dehydrogenase: PSH97_17065.
Step 3: New starting compound: Toluate => cis-1,2-Dihydroxy-4-methylcyclohexa-3,5-diene-1-carboxylate. Toluate + Oxygen + NADH + H+ <=> cis-1,2-Dihydroxy-4-methylcyclohexa-3,5-diene-1-carboxylate + NAD+ (R05290, EC 1.14.12.-). Catalysed by benzoate/toluate 1,2-dioxygenase subunit alpha: benA; benzoate/toluate 1,2-dioxygenase subunit beta: benB; benzoate/toluate 1,2-dioxygenase reductase component: benC.
Step 4: cis-1,2-Dihydroxy-4-methylcyclohexa-3,5-diene-1-carboxylate => 4-Methylcatechol. cis-1,2-Dihydroxy-4-methylcyclohexa-3,5-diene-1-carboxylate + NAD+ <=> 4-Methylcatechol + CO2 + NADH + H+ (R05292, EC 1.3.1.67). Catalysed by dihydroxycyclohexadiene carboxylate dehydrogenase: PSH97_17065.
Step 5: New starting compound: o-Toluate => 1,2-Dihydroxy-6-methylcyclohexa-3,5-dienecarboxylate. o-Toluate + Oxygen + NADH + H+ <=> 1,2-Dihydroxy-6-methylcyclohexa-3,5-dienecarboxylate + NAD+ (R05428, EC 1.14.12.-). Catalysed by benzoate/toluate 1,2-dioxygenase subunit alpha: benA; benzoate/toluate 1,2-dioxygenase subunit beta: benB; benzoate/toluate 1,2-dioxygenase reductase component: benC.
Step 6: 1,2-Dihydroxy-6-methylcyclohexa-3,5-dienecarboxylate => 2,3-Dihydroxytoluene. 1,2-Dihydroxy-6-methylcyclohexa-3,5-dienecarboxylate + NAD+ <=> 2,3-Dihydroxytoluene + NADH + CO2 + H+ (R05314, EC 1.3.1.68). Catalysed by dihydroxycyclohexadiene carboxylate dehydrogenase: PSH97_17065.
Step 7: New starting compound: m-Methylbenzoate => 1,6-Dihydroxy-5-methylcyclohexa-2,4-dienecarboxylate. m-Methylbenzoate + NADH + Oxygen + H+ <=> 1,6-Dihydroxy-5-methylcyclohexa-2,4-dienecarboxylate + NAD+ (R05665, EC 1.14.12.-). Catalysed by benzoate/toluate 1,2-dioxygenase subunit alpha: benA; benzoate/toluate 1,2-dioxygenase subunit beta: benB; benzoate/toluate 1,2-dioxygenase reductase component: benC.
Step 8: 1,6-Dihydroxy-5-methylcyclohexa-2,4-dienecarboxylate => 2,3-Dihydroxytoluene. 1,6-Dihydroxy-5-methylcyclohexa-2,4-dienecarboxylate + NAD+ <=> 2,3-Dihydroxytoluene + CO2 + NADH + H+ (R05309, EC 1.3.1.-). Catalysed by dihydroxycyclohexadiene carboxylate dehydrogenase: PSH97_17065.

[Further reactions]
* p-Tolualdehyde => Toluate. p-Tolualdehyde + NADP+ + H2O <=> Toluate + NADPH + H+ (R05289, EC 1.2.1.28). Catalysed by benzaldehyde dehydrogenase (NAD): PSH97_15445.
* 2-Methylbenzaldehyde => o-Toluate. 2-Methylbenzaldehyde + NADP+ + H2O <=> o-Toluate + NADPH + H+ (R05663, EC 1.2.1.28). Catalysed by benzaldehyde dehydrogenase (NAD): PSH97_15445.
* 3-Methylbenzaldehyde => m-Methylbenzoate. 3-Methylbenzaldehyde + NADP+ + H2O <=> m-Methylbenzoate + NADPH + H+ (R05664, EC 1.2.1.28). Catalysed by benzaldehyde dehydrogenase (NAD): PSH97_15445.
* 2-Hydroxy-5-methyl-cis,cis-muconate <=> 2-Oxo-5-methyl-cis-muconate (R05389, EC 5.3.2.6). Catalysed by 4-oxalocrotonate tautomerase: PSH97_01380.
* Toluate => cis-1,2-Dihydroxy-4-methylcyclohexa-3,5-diene-1-carboxylate. Toluate + Oxygen + NADPH + H+ <=> cis-1,2-Dihydroxy-4-methylcyclohexa-3,5-diene-1-carboxylate + NADP+ (R05291, EC 1.14.12.-). Catalysed by benzoate/toluate 1,2-dioxygenase subunit alpha: benA; benzoate/toluate 1,2-dioxygenase subunit beta: benB; benzoate/toluate 1,2-dioxygenase reductase component: benC.
* cis-1,2-Dihydroxy-4-methylcyclohexa-3,5-diene-1-carboxylate => 4-Methylcatechol. cis-1,2-Dihydroxy-4-methylcyclohexa-3,5-diene-1-carboxylate + NADP+ <=> 4-Methylcatechol + CO2 + NADPH + H+ (R05293, EC 1.3.1.67). Catalysed by dihydroxycyclohexadiene carboxylate dehydrogenase: PSH97_17065.

[Modules complete in this genome]
* Benzoate degradation, benzoate => catechol / methylbenzoate => methylcatechol (M00551)
